Glycogen biosynthesis in Bradyrhizobium daqingense

Class: Glycan biosynthesis. Proteins placed by automatic annotation (unreviewed entries).

Member: glucose-1-phosphate adenylyltransferase (EC 2.7.7.27). Genes: glgC (IQ17_03891, A0A562L8X5)
  alpha-D-glucose 1-phosphate + ATP + H(+) = ADP-alpha-D-glucose + diphosphate [RHEA:12120]
Member: starch synthase (EC 2.4.1.21). Genes: glgA (IQ17_03890, A0A562L996), glgA (IQ17_00531, A0A562LUQ6)
  [(1->4)-alpha-D-glucosyl](n) + ADP-alpha-D-glucose = [(1->4)-alpha-D-glucosyl](n+1) + ADP + H(+) [RHEA:18189]
Other members. Genes: glgB (IQ17_03681, A0A562L9L2)
